Coenzyme metabolism > tetrahydrofolate metabolism > dihydrofolate reductase
Fragaria vesca, MapMan bin assignment (PLAZA 5.0)

Identifier: 7.5.5
Parent bin: Coenzyme metabolism > tetrahydrofolate metabolism

Genes assigned to this bin (1):
- FvH4_2g09370
